MapMan bin: Cytoskeleton organisation > endoplasmic reticulum-cytoskeleton-plasma membrane interface > contact site protein (VAP27)
Species: Davidia involucrata
Database: MapMan bin assignment (PLAZA 5.0)
Identifier: 20.7.1
Parent bin: Cytoskeleton organisation > endoplasmic reticulum-cytoskeleton-plasma membrane interface

Genes assigned to this bin (12):
Dinv01340, Dinv04279, Dinv21633, Dinv21691, Dinv28575, Dinv28864, Dinv39140, Dinv43673, Dinv43679, Dinv44118, Dinv44130, Dinv44431
